Type IVB secretion/DNA transfer system in Jatrophihabitans telluris N237

Genome GCF_023516435.1 (Actinomycetota); 1 of 7 orthologous groups present.

- DotG, Type IVB secretion/DNA transfer system protein DotG/IcmE, contains pentapeptide repeats (COG1357): M6D93_RS01005 (WP_249772249.1, 296 aa), M6D93_RS01330 (WP_249772359.1, 269 aa), M6D93_RS16285 (WP_249770775.1, 224 aa)
Not found in this genome: DotC (COG6034), DotD (COG6035), DotE (COG6036), DotF (COG6037), DotH (COG6038), DotN (COG6039)
